Aromatic amino acid biosynthesis in Gynuella sunshinyii YC6258

Genome GCF_000940805.1 (Gammaproteobacteria); 18 of 23 orthologous groups present.

- AroG1, 3-deoxy-D-arabino-heptulosonate 7-phosphate (DAHP) synthase (COG0722; EC 2.5.1.54): YC6258_RS14745 (WP_044617658.1, 355 aa)
  D-erythrose 4-phosphate + phosphoenolpyruvate + H2O = 7-phospho-2-dehydro-3-deoxy-D-arabino-heptonate + phosphate
- AroG2, 3-deoxy-D-arabino-heptulosonate 7-phosphate (DAHP) synthase (COG3200; EC 2.5.1.54): YC6258_RS17635 (WP_044618101.1, 453 aa)
  D-erythrose 4-phosphate + phosphoenolpyruvate + H2O = 7-phospho-2-dehydro-3-deoxy-D-arabino-heptonate + phosphate
- AroB, 3-dehydroquinate synthetase (COG0337; EC 4.2.3.4): YC6258_RS04600 (WP_044616000.1, 370 aa)
  7-phospho-2-dehydro-3-deoxy-D-arabino-heptonate = 3-dehydroquinate + phosphate
- AroQ, 3-dehydroquinate dehydratase (COG0757; EC 4.2.1.10): YC6258_RS10455 (WP_044616941.1, 147 aa)
  3-dehydroquinate = 3-dehydroshikimate + H2O
- AroE, Shikimate 5-dehydrogenase (COG0169; EC 1.1.1.25): YC6258_RS02580 (WP_044615662.1, 273 aa), YC6258_RS07345 (WP_052830132.1, 280 aa)
  shikimate + NADP(+) = 3-dehydroshikimate + NADPH + H(+)
- AroK, Shikimate kinase (COG0703; EC 2.7.1.71): YC6258_RS04595 (WP_044615999.1, 177 aa)
  shikimate + ATP = 3-phosphoshikimate + ADP + H(+)
- AroA, 5-enolpyruvylshikimate-3-phosphate synthase (COG0128; EC 2.5.1.19): YC6258_RS10485 (WP_044616946.1, 426 aa)
  3-phosphoshikimate + phosphoenolpyruvate = 5-O-(1-carboxyvinyl)-3-phosphoshikimate + phosphate
- AroC, Chorismate synthase (COG0082; EC 4.2.3.5): YC6258_RS14000 (WP_044617533.1, 362 aa)
  5-O-(1-carboxyvinyl)-3-phosphoshikimate = chorismate + phosphate
- PheA, Chorismate mutase (COG1605; EC 5.4.99.5): YC6258_RS12855 (WP_044617349.1, 177 aa), YC6258_RS19795 (WP_044618453.1, 369 aa)
  chorismate = prephenate
- PheA2, Prephenate dehydratase (COG0077; EC 4.2.1.51): YC6258_RS19795 (WP_044618453.1, 369 aa)
  prephenate + H(+) = 3-phenylpyruvate + CO2 + H2O
- TyrA, Prephenate dehydrogenase (COG0287; EC 1.3.1.12): YC6258_RS19785 (WP_044618451.1, 307 aa)
  prephenate + NAD(+) = 3-(4-hydroxyphenyl)pyruvate + CO2 + NADH
- TrpE, Anthranilate/para-aminobenzoate synthases component I (COG0147): YC6258_RS16970 (WP_144407681.1, 457 aa), YC6258_RS19520 (WP_044620228.1, 466 aa)
- PabA, Anthranilate/para-aminobenzoate synthase component II (glutamine amidotransferase) (COG0512): YC6258_RS19515 (WP_044618404.1, 221 aa), YC6258_RS19530 (WP_044618406.1, 203 aa)
- TrpD, Anthranilate phosphoribosyltransferase glycosyltransferase domain (COG0547; EC 2.4.2.18): YC6258_RS16785 (WP_044617977.1, 329 aa), YC6258_RS19535 (WP_044618407.1, 343 aa)
  N-(5-phospho-beta-D-ribosyl)anthranilate + diphosphate = 5-phospho-alpha-D-ribose 1-diphosphate + anthranilate
- TrpF, Phosphoribosylanthranilate isomerase (COG0135; EC 5.3.1.24): YC6258_RS13180 (WP_044617397.1, 204 aa)
  N-(5-phospho-beta-D-ribosyl)anthranilate = 1-(2-carboxyphenylamino)-1-deoxy-D-ribulose 5-phosphate
- TrpC, Indole-3-glycerol phosphate synthase (COG0134; EC 4.1.1.48): YC6258_RS19540 (WP_044618408.1, 269 aa)
  1-(2-carboxyphenylamino)-1-deoxy-D-ribulose 5-phosphate + H(+) = (1S,2R)-1-C-(indol-3-yl)glycerol 3-phosphate + CO2 + H2O
- TrpA, Tryptophan synthase alpha chain (COG0159; EC 4.2.1.20): YC6258_RS13190 (WP_044617399.1, 269 aa)
  (1S,2R)-1-C-(indol-3-yl)glycerol 3-phosphate + L-serine = D-glyceraldehyde 3-phosphate + L-tryptophan + H2O
- TrpB, Tryptophan synthase beta chain (COG0133; EC 4.2.1.20): YC6258_RS13185 (WP_044617398.1, 405 aa)
  (1S,2R)-1-C-(indol-3-yl)glycerol 3-phosphate + L-serine = D-glyceraldehyde 3-phosphate + L-tryptophan + H2O
Not found in this genome: AroGA (COG2876), AroD (COG0710), AroK2 (COG1685), AroH (COG4401), TrpB2 (COG1350)
